Valine, leucine and isoleucine biosynthesis in Marinobacter similis
Subsystem of KBase model GCF_000830985.1, a genome-scale metabolic model of Marinobacter similis. It holds 6 reactions and 5 genes.
The model file names no subsystems; reactions are grouped by the subsystem or pathway that their identifiers have in BiGG, VMH, KEGG or MetaCyc, so a group may be only a fragment of its pathway.

1. L-Valine:pyruvate aminotransferase, EC 2.6.1.66
   Pyruvate + L-Valine <=> L-Alanine + 3-Methyl-2-oxobutanoate  (cytosol)
   Genes: AU14_RS16490

2. acetyl-CoA:3-methyl-2-oxobutanoate C-acetyltransferase (thioester-hydrolysing, carboxymethyl-forming), EC 2.3.3.13, 4.1.3.12
   H2O + Acetyl-CoA + 3-Methyl-2-oxobutanoate => CoA + H+ + 2-Isopropylmalate  (cytosol)

3. 2-Isopropylmalate hydro-lyase, EC 4.2.1.33
   2-Isopropylmalate <=> H2O + 2-Isopropylmaleate  (cytosol)
   Genes: AU14_RS01335 or AU14_RS01330 or (AU14_RS01330 and AU14_RS01335)

4. 3-Isopropylmalate hydro-lyase, EC 4.2.1.33
   3-Isopropylmalate <=> H2O + 2-Isopropylmaleate  (cytosol)
   Genes: AU14_RS01335 or AU14_RS01330 or (AU14_RS01330 and AU14_RS01335)

5. 3-Isopropylmalate:NAD+ oxidoreductase, EC 1.1.1.85
   NAD + 3-Isopropylmalate <=> NADH + H+ + 2-isopropyl-3-oxosuccinate  (cytosol)
   Genes: AU14_RS01340

6. L-Isoleucine:NAD+ oxidoreductase(deaminating), EC 1.4.1.9
   H2O + NAD + L-Isoleucine <=> NADH + NH3 + H+ + 3MOP  (cytosol)
   Genes: AU14_RS05955

Genes: AU14_RS16490, AU14_RS01335, AU14_RS01330, AU14_RS01340, AU14_RS05955